One subsystem of phaeogem Pylaiella littoralis, a genome-scale metabolic model of Pylaiella littoralis: 6 reactions and 17 genes.

1. RXN-16094
   malonyl-CoA + linoleoyl-CoA + H+ -> (11Z,14Z)-3-oxoicosadienoyl-CoA + CO2 + coenzyme A  (cytosol)
   Genes: (P_littoralis_Contig75_71_1) or (P_littoralis_Contig26_91_2) or (P_littoralis_Contig174_47_1) or (P_littoralis_Contig301_28_1) or (P_littoralis_Contig175_51_6) or (P_littoralis_Contig340_50_2) or (P_littoralis_Contig505_15_3)

2. RXN-16095
   (11Z,14Z)-3-oxoicosadienoyl-CoA + NADPH + H+ -> (3R,11Z,14Z)-3-hydroxyicosadienoyl-CoA + NADP+  (cytosol)
   Genes: (P_littoralis_Contig218_45_2) or (P_littoralis_Contig96_109_1) or (P_littoralis_Contig589_1_1)

3. RXN-16096
   (3R,11Z,14Z)-3-hydroxyicosadienoyl-CoA -> (2E,11Z,14Z)-icosatrienoyl-CoA + H2O  (cytosol)
   Genes: (P_littoralis_Contig136_22_1) or (P_littoralis_Contig779_27_1)

4. RXN-16097
   (2E,11Z,14Z)-icosatrienoyl-CoA + NADPH + H+ -> (11Z,14Z)-icosadienoyl-CoA + NADP+  (cytosol)
   Genes: (P_littoralis_Contig142_78_2) or (P_littoralis_Contig23_196_3)

5. RXN-16099
   a [glycerolipid]-(11Z,14Z)-icosadienoate + dioxygen + 2 a ferrocytochrome b5 + 2 H+ -> a [glycerolipid]-di-homo-γ-linolenate + 2 H2O + 2 a ferricytochrome b5  (cytosol)
   Genes: (P_littoralis_Contig56_141_1 and P_littoralis_Contig205_34_3) or (P_littoralis_Contig56_141_1) or (P_littoralis_Contig205_34_3)

6. di-homo-γ-linolenate Δ5 desaturase
   a [glycerolipid]-di-homo-γ-linolenate + 2 a ferrocytochrome b5 + dioxygen + 2 H+ -> a [glycerolipid]-arachidonate + 2 a ferricytochrome b5 + 2 H2O  (cytosol)
   Genes: P_littoralis_Contig490_28_13

Subsystem: arachidonate biosynthesis IV (8-detaturase, lower eukaryotes)